Peptidoglycan biosynthesis in Lactobacillus hominis DSM 23910 = CRBIP 24.179

Class: Cell wall biogenesis. Proteins placed by automatic annotation (unreviewed entries).

Member: D-alanine--D-alanine ligase (EC 6.3.2.4). Genes: ddl (BN55_07630, I7JUJ3)
  2 D-alanine + ATP = D-alanyl-D-alanine + ADP + phosphate + H(+) [RHEA:11224]
Member: UDP-N-acetylmuramate dehydrogenase (EC 1.3.1.98). Genes: murB (BN55_08585, I7JVF1)
  UDP-N-acetyl-alpha-D-muramate + NADP(+) = UDP-N-acetyl-3-O-(1-carboxyvinyl)-alpha-D-glucosamine + NADPH + H(+) [RHEA:12248]
Member: glutamate racemase (EC 5.1.1.3). Genes: murI (BN55_06020, I7JU94)
  L-glutamate = D-glutamate [RHEA:12813]
Member: UDP-N-acetylmuramoyl-L-alanine--D-glutamate ligase (EC 6.3.2.9). Genes: murD (BN55_03060, I7L4Q9)
  UDP-N-acetyl-alpha-D-muramoyl-L-alanine + D-glutamate + ATP = UDP-N-acetyl-alpha-D-muramoyl-L-alanyl-D-glutamate + ADP + phosphate + H(+) [RHEA:16429]
Member: UDP-N-acetylglucosamine 1-carboxyvinyltransferase (EC 2.5.1.7). Genes: murA (BN55_07025, I7KGJ3)
  phosphoenolpyruvate + UDP-N-acetyl-alpha-D-glucosamine = UDP-N-acetyl-3-O-(1-carboxyvinyl)-alpha-D-glucosamine + phosphate [RHEA:18681]
Member: phospho-N-acetylmuramoyl-pentapeptide-transferase (EC 2.7.8.13). Genes: mraY (BN55_03055, I7JU24)
  UDP-N-acetyl-alpha-D-muramoyl-L-alanyl-gamma-D-glutamyl-L-lysyl-D-alanyl-D-alanine + di-trans,octa-cis-undecaprenyl phosphate = Mur2Ac(oyl-L-Ala-gamma-D-Glu-L-Lys-D-Ala-D-Ala)-di-trans,octa-cis-undecaprenyl diphosphate + UMP [RHEA:21920]
Member: undecaprenyldiphospho-muramoylpentapeptide beta-N-acetylglucosaminyltransferase (EC 2.4.1.227). Genes: murG (BN55_03065, I7IV65)
  Mur2Ac(oyl-L-Ala-gamma-D-Glu-L-Lys-D-Ala-D-Ala)-di-trans,octa-cis-undecaprenyl diphosphate + UDP-N-acetyl-alpha-D-glucosamine = beta-D-GlcNAc-(1->4)-Mur2Ac(oyl-L-Ala-gamma-D-Glu-L-Lys-D-Ala-D-Ala)-di-trans,octa-cis-undecaprenyl diphosphate + UDP + H(+) [RHEA:23192]
Member: UDP-N-acetylmuramate--L-alanine ligase (EC 6.3.2.8). Genes: murC (BN55_00275, I7L9Y1)
  UDP-N-acetyl-alpha-D-muramate + L-alanine + ATP = UDP-N-acetyl-alpha-D-muramoyl-L-alanine + ADP + phosphate + H(+) [RHEA:23372]
Member: UDP-N-acetylmuramoyl-tripeptide--D-alanyl-D-alanine ligase (EC 6.3.2.10). Genes: murF (BN55_06850, I7IVD9)
  D-alanyl-D-alanine + UDP-N-acetyl-alpha-D-muramoyl-L-alanyl-gamma-D-glutamyl-meso-2,6-diaminopimelate + ATP = UDP-N-acetyl-alpha-D-muramoyl-L-alanyl-gamma-D-glutamyl-meso-2,6-diaminopimeloyl-D-alanyl-D-alanine + ADP + phosphate + H(+) [RHEA:28374]
  UDP-N-acetyl-alpha-D-muramoyl-L-alanyl-gamma-D-glutamyl-L-lysine + D-alanyl-D-alanine + ATP = UDP-N-acetyl-alpha-D-muramoyl-L-alanyl-gamma-D-glutamyl-L-lysyl-D-alanyl-D-alanine + ADP + phosphate + H(+) [RHEA:16085]
Member: lipid II isoglutaminyl synthase (glutamine-hydrolyzing) (EC 6.3.5.13); glutaminase (EC 3.5.1.2). Genes: gatD (BN55_01805, I7IVU7)
  beta-D-GlcNAc-(1->4)-Mur2Ac(oyl-L-Ala-gamma-D-Glu-L-Lys-D-Ala-D-Ala)-di-trans,octa-cis-undecaprenyl diphosphate + L-glutamine + ATP + H2O = beta-D-GlcNAc-(1->4)-Mur2Ac(oyl-L-Ala-D-isoglutaminyl-L-Lys-D-Ala-D-Ala)-di-trans,octa-cis-undecaprenyl diphosphate + L-glutamate + ADP + phosphate + H(+) [RHEA:57928]
  L-glutamine + H2O = L-glutamate + NH4(+) [RHEA:15889]
Member: lipid II isoglutaminyl synthase (glutamine-hydrolyzing) (EC 6.3.5.13). Genes: murT (BN55_08355, I7L7K0)
  beta-D-GlcNAc-(1->4)-Mur2Ac(oyl-L-Ala-gamma-D-Glu-L-Lys-D-Ala-D-Ala)-di-trans,octa-cis-undecaprenyl diphosphate + L-glutamine + ATP + H2O = beta-D-GlcNAc-(1->4)-Mur2Ac(oyl-L-Ala-D-isoglutaminyl-L-Lys-D-Ala-D-Ala)-di-trans,octa-cis-undecaprenyl diphosphate + L-glutamate + ADP + phosphate + H(+) [RHEA:57928]
  beta-D-GlcNAc-(1->4)-Mur2Ac(oyl-L-Ala-gamma-D-O-P-Glu-L-Lys-D-Ala-D-Ala)-di-trans,octa-cis-undecaprenyl diphosphate + NH4(+) = beta-D-GlcNAc-(1->4)-Mur2Ac(oyl-L-Ala-D-isoglutaminyl-L-Lys-D-Ala-D-Ala)-di-trans,octa-cis-undecaprenyl diphosphate + phosphate + H(+) [RHEA:57932]
  beta-D-GlcNAc-(1->4)-Mur2Ac(oyl-L-Ala-gamma-D-Glu-L-Lys-D-Ala-D-Ala)-di-trans,octa-cis-undecaprenyl diphosphate + ATP = beta-D-GlcNAc-(1->4)-Mur2Ac(oyl-L-Ala-gamma-D-O-P-Glu-L-Lys-D-Ala-D-Ala)-di-trans,octa-cis-undecaprenyl diphosphate + ADP [RHEA:59488]
Other members. Genes: BN55_05135 (I7IW31), BN55_00180 (I7JUV7), murE (BN55_05275, I7JVA8), BN55_00170 (I7L9X3)
